# LOC103849419 targets (part 2 of 2)

Organism: Brassica rapa
Source: PlantRegMap

Genes with the motif in their promoter, continued:
LOC103851311, LOC103851318, LOC103851319, LOC103851333, LOC103851385, LOC103851414, LOC103851431, LOC103851432, LOC103851434, LOC103851455, LOC103851464, LOC103851486, LOC103851496, LOC103851524, LOC103851526, LOC103851531, LOC103851547, LOC103851571, LOC103851573, LOC103851595, LOC103851627, LOC103851633, LOC103851636, LOC103851721, LOC103851724,
LOC103851725, LOC103851737, LOC103851741, LOC103851746, LOC103851754, LOC103851765, LOC103851782, LOC103851798, LOC103851800, LOC103851811, LOC103851837, LOC103851838, LOC103851859, LOC103851863, LOC103851867, LOC103851874, LOC103851882, LOC103851889, LOC103851953, LOC103851955, LOC103851973, LOC103851974, LOC103852010, LOC103852014, LOC103852034,
LOC103852041, LOC103852042, LOC103852053, LOC103852060, LOC103852084, LOC103852111, LOC103852113, LOC103852146, LOC103852164, LOC103852165, LOC103852189, LOC103852210, LOC103852211, LOC103852270, LOC103852278, LOC103852327, LOC103852343, LOC103852348, LOC103852360, LOC103852377, LOC103852444, LOC103852481, LOC103852531, LOC103852532, LOC103852551,
LOC103852584, LOC103852591, LOC103852628, LOC103852638, LOC103852643, LOC103852670, LOC103852672, LOC103852676, LOC103852706, LOC103852717, LOC103852725, LOC103852735, LOC103852741, LOC103852783, LOC103852787, LOC103852792, LOC103852798, LOC103852802, LOC103852855, LOC103852858, LOC103852869, LOC103852899, LOC103852906, LOC103852919, LOC103852968,
LOC103852970, LOC103853005, LOC103853016, LOC103853018, LOC103853027, LOC103853040, LOC103853070, LOC103853082, LOC103853083, LOC103853097, LOC103853121, LOC103853172, LOC103853218, LOC103853226, LOC103853229, LOC103853240, LOC103853265, LOC103853279, LOC103853281, LOC103853303, LOC103853329, LOC103853330, LOC103853334, LOC103853336, LOC103853337,
LOC103853367, LOC103853371, LOC103853382, LOC103853425, LOC103853457, LOC103853464, LOC103853469, LOC103853504, LOC103853510, LOC103853538, LOC103853549, LOC103853551, LOC103853554, LOC103853557, LOC103853559, LOC103853578, LOC103853579, LOC103853582, LOC103853586, LOC103853592, LOC103853626, LOC103853641, LOC103853645, LOC103853672, LOC103853685,
LOC103853721, LOC103853731, LOC103853737, LOC103853752, LOC103853757, LOC103853772, LOC103853782, LOC103853817, LOC103853818, LOC103853857, LOC103853859, LOC103853868, LOC103853871, LOC103853877, LOC103853931, LOC103853946, LOC103853955, LOC103853956, LOC103853973, LOC103853978, LOC103853997, LOC103854005, LOC103854078, LOC103854082, LOC103854114,
LOC103854137, LOC103854186, LOC103854213, LOC103854243, LOC103854257, LOC103854266, LOC103854273, LOC103854279, LOC103854307, LOC103854308, LOC103854311, LOC103854324, LOC103854343, LOC103854347, LOC103854349, LOC103854362, LOC103854382, LOC103854383, LOC103854406, LOC103854427, LOC103854435, LOC103854436, LOC103854442, LOC103854459, LOC103854463,
LOC103854464, LOC103854473, LOC103854475, LOC103854481, LOC103854496, LOC103854501, LOC103854514, LOC103854519, LOC103854520, LOC103854544, LOC103854546, LOC103854560, LOC103854575, LOC103854593, LOC103854596, LOC103854624, LOC103854633, LOC103854647, LOC103854654, LOC103854661, LOC103854684, LOC103854685, LOC103854694, LOC103854713, LOC103854739,
LOC103854751, LOC103854754, LOC103854771, LOC103854779, LOC103854781, LOC103854795, LOC103854804, LOC103854821, LOC103854862, LOC103854863, LOC103854887, LOC103854896, LOC103854898, LOC103854912, LOC103854922, LOC103854925, LOC103854937, LOC103854940, LOC103854968, LOC103854978, LOC103854982, LOC103855011, LOC103855012, LOC103855031, LOC103855039,
LOC103855059, LOC103855068, LOC103855090, LOC103855102, LOC103855111, LOC103855115, LOC103855120, LOC103855122, LOC103855123, LOC103855124, LOC103855131, LOC103855135, LOC103855136, LOC103855151, LOC103855154, LOC103855163, LOC103855172, LOC103855180, LOC103855183, LOC103855195, LOC103855197, LOC103855198, LOC103855214, LOC103855215, LOC103855275,
LOC103855296, LOC103855317, LOC103855322, LOC103855357, LOC103855390, LOC103855398, LOC103855399, LOC103855404, LOC103855405, LOC103855407, LOC103855408, LOC103855416, LOC103855428, LOC103855435, LOC103855445, LOC103855447, LOC103855450, LOC103855455, LOC103855458, LOC103855478, LOC103855501, LOC103855502, LOC103855542, LOC103855544, LOC103855574,
LOC103855586, LOC103855592, LOC103855617, LOC103855618, LOC103855620, LOC103855624, LOC103855636, LOC103855637, LOC103855651, LOC103855654, LOC103855656, LOC103855666, LOC103855686, LOC103855689, LOC103855701, LOC103855704, LOC103855709, LOC103855715, LOC103855721, LOC103855742, LOC103855762, LOC103855763, LOC103855770, LOC103855771, LOC103855788,
LOC103855789, LOC103855791, LOC103855793, LOC103855811, LOC103855817, LOC103855818, LOC103855827, LOC103855835, LOC103855836, LOC103855845, LOC103855847, LOC103855849, LOC103855851, LOC103855860, LOC103855867, LOC103855879, LOC103855880, LOC103855882, LOC103855893, LOC103855908, LOC103855909, LOC103855911, LOC103855929, LOC103855936, LOC103855940,
LOC103855962, LOC103855976, LOC103855984, LOC103855991, LOC103856003, LOC103856042, LOC103856048, LOC103856054, LOC103856067, LOC103856074, LOC103856148, LOC103856155, LOC103856166, LOC103856187, LOC103856218, LOC103856249, LOC103856268, LOC103856277, LOC103856278, LOC103856291, LOC103856302, LOC103856305, LOC103856312, LOC103856316, LOC103856328,
LOC103856340, LOC103856351, LOC103856359, LOC103856361, LOC103856362, LOC103856377, LOC103856392, LOC103856395, LOC103856398, LOC103856456, LOC103856461, LOC103856495, LOC103856497, LOC103856506, LOC103856511, LOC103856520, LOC103856545, LOC103856574, LOC103856576, LOC103856586, LOC103856657, LOC103856669, LOC103856671, LOC103856689, LOC103856694,
LOC103856715, LOC103856717, LOC103856723, LOC103856724, LOC103856733, LOC103856741, LOC103856750, LOC103856752, LOC103856753, LOC103856754, LOC103856761, LOC103856801, LOC103856828, LOC103856830, LOC103856834, LOC103856835, LOC103856838, LOC103856869, LOC103856886, LOC103856901, LOC103856902, LOC103856913, LOC103856943, LOC103856952, LOC103856954,
LOC103856985, LOC103856991, LOC103857012, LOC103857053, LOC103857059, LOC103857063, LOC103857077, LOC103857079, LOC103857084, LOC103857134, LOC103857146, LOC103857179, LOC103857182, LOC103857198, LOC103857201, LOC103857221, LOC103857222, LOC103857241, LOC103857242, LOC103857243, LOC103857279, LOC103857283, LOC103857317, LOC103857342, LOC103857361,
LOC103857365, LOC103857389, LOC103857393, LOC103857402, LOC103857404, LOC103857480, LOC103857483, LOC103857484, LOC103857487, LOC103857489, LOC103857537, LOC103857555, LOC103857595, LOC103857597, LOC103857618, LOC103857657, LOC103857670, LOC103857675, LOC103857686, LOC103857702, LOC103857705, LOC103857713, LOC103857739, LOC103857754, LOC103857765,
LOC103857774, LOC103857775, LOC103857792, LOC103857802, LOC103857823, LOC103857890, LOC103857899, LOC103857919, LOC103857933, LOC103857938, LOC103858002, LOC103858042, LOC103858048, LOC103858052, LOC103858106, LOC103858107, LOC103858108, LOC103858112, LOC103858114, LOC103858120, LOC103858123, LOC103858135, LOC103858136, LOC103858142, LOC103858147,
LOC103858237, LOC103858246, LOC103858256, LOC103858269, LOC103858307, LOC103858341, LOC103858385, LOC103858392, LOC103858432, LOC103858445, LOC103858446, LOC103858470, LOC103858501, LOC103858502, LOC103858504, LOC103858563, LOC103858580, LOC103858583, LOC103858668, LOC103858675, LOC103858685, LOC103858689, LOC103858706, LOC103858707, LOC103858739,
LOC103858770, LOC103858803, LOC103858832, LOC103858848, LOC103858863, LOC103858872, LOC103858876, LOC103858885, LOC103858887, LOC103858889, LOC103858892, LOC103858913, LOC103858915, LOC103858926, LOC103858947, LOC103858953, LOC103858961, LOC103858971, LOC103858979, LOC103859011, LOC103859024, LOC103859028, LOC103859044, LOC103859047, LOC103859052,
LOC103859062, LOC103859078, LOC103859086, LOC103859089, LOC103859099, LOC103859101, LOC103859104, LOC103859106, LOC103859109, LOC103859116, LOC103859118, LOC103859125, LOC103859128, LOC103859132, LOC103859135, LOC103859138, LOC103859142, LOC103859143, LOC103859155, LOC103859161, LOC103859166, LOC103859167, LOC103859198, LOC103859205, LOC103859212,
LOC103859235, LOC103859238, LOC103859239, LOC103859262, LOC103859263, LOC103859270, LOC103859286, LOC103859287, LOC103859288, LOC103859290, LOC103859307, LOC103859308, LOC103859322, LOC103859328, LOC103859330, LOC103859331, LOC103859335, LOC103859338, LOC103859353, LOC103859355, LOC103859363, LOC103859371, LOC103859388, LOC103859404, LOC103859410,
LOC103859411, LOC103859413, LOC103859415, LOC103859417, LOC103859418, LOC103859454, LOC103859478, LOC103859527, LOC103859543, LOC103859547, LOC103859570, LOC103859582, LOC103859589, LOC103859606, LOC103859616, LOC103859623, LOC103859624, LOC103859633, LOC103859651, LOC103859653, LOC103859679, LOC103859680, LOC103859682, LOC103859683, LOC103859688,
LOC103859705, LOC103859719, LOC103859746, LOC103859748, LOC103859752, LOC103859753, LOC103859765, LOC103859787, LOC103859800, LOC103859802, LOC103859808, LOC103859809, LOC103859830, LOC103859835, LOC103859846, LOC103859864, LOC103859869, LOC103859882, LOC103859908, LOC103859911, LOC103859996, LOC103860007, LOC103860014, LOC103860037, LOC103860039,
LOC103860058, LOC103860065, LOC103860079, LOC103860081, LOC103860084, LOC103860113, LOC103860126, LOC103860133, LOC103860142, LOC103860154, LOC103860158, LOC103860166, LOC103860172, LOC103860174, LOC103860178, LOC103860182, LOC103860202, LOC103860247, LOC103860312, LOC103860330, LOC103860331, LOC103860359, LOC103860366, LOC103860392, LOC103860407,
LOC103860410, LOC103860438, LOC103860443, LOC103860458, LOC103860462, LOC103860480, LOC103860511, LOC103860528, LOC103860573, LOC103860626, LOC103860632, LOC103860633, LOC103860635, LOC103860637, LOC103860642, LOC103860646, LOC103860672, LOC103860697, LOC103860700, LOC103860716, LOC103860746, LOC103860752, LOC103860764, LOC103860771, LOC103860822,
LOC103860826, LOC103860847, LOC103860852, LOC103860860, LOC103860875, LOC103860886, LOC103860907, LOC103860926, LOC103860932, LOC103860948, LOC103860950, LOC103860999, LOC103861016, LOC103861038, LOC103861040, LOC103861056, LOC103861084, LOC103861092, LOC103861112, LOC103861113, LOC103861118, LOC103861119, LOC103861149, LOC103861170, LOC103861214,
LOC103861234, LOC103861247, LOC103861248, LOC103861254, LOC103861259, LOC103861261, LOC103861294, LOC103861310, LOC103861347, LOC103861350, LOC103861382, LOC103861401, LOC103861410, LOC103861412, LOC103861417, LOC103861423, LOC103861432, LOC103861441, LOC103861480, LOC103861499, LOC103861504, LOC103861508, LOC103861510, LOC103861518, LOC103861521,
LOC103861535, LOC103861552, LOC103861554, LOC103861568, LOC103861569, LOC103861570, LOC103861619, LOC103861625, LOC103861630, LOC103861632, LOC103861634, LOC103861667, LOC103861683, LOC103861695, LOC103861699, LOC103861747, LOC103861751, LOC103861755, LOC103861763, LOC103861770, LOC103861799, LOC103861829, LOC103861859, LOC103861866, LOC103861876,
LOC103861891, LOC103861977, LOC103862003, LOC103862009, LOC103862010, LOC103862018, LOC103862024, LOC103862026, LOC103862030, LOC103862106, LOC103862112, LOC103862122, LOC103862123, LOC103862126, LOC103862132, LOC103862136, LOC103862140, LOC103862145, LOC103862149, LOC103862163, LOC103862182, LOC103862229, LOC103862233, LOC103862248, LOC103862250,
LOC103862267, LOC103862272, LOC103862277, LOC103862295, LOC103862316, LOC103862325, LOC103862326, LOC103862336, LOC103862351, LOC103862352, LOC103862355, LOC103862372, LOC103862392, LOC103862412, LOC103862425, LOC103862431, LOC103862481, LOC103862491, LOC103862549, LOC103862582, LOC103862586, LOC103862591, LOC103862613, LOC103862617, LOC103862631,
LOC103862637, LOC103862645, LOC103862654, LOC103862709, LOC103862719, LOC103862730, LOC103862768, LOC103862769, LOC103862772, LOC103862774, LOC103862775, LOC103862779, LOC103862810, LOC103862838, LOC103862852, LOC103862879, LOC103862888, LOC103862921, LOC103862928, LOC103862937, LOC103862963, LOC103863005, LOC103863020, LOC103863026, LOC103863063,
LOC103863068, LOC103863092, LOC103863096, LOC103863112, LOC103863123, LOC103863124, LOC103863141, LOC103863170, LOC103863191, LOC103863208, LOC103863244, LOC103863245, LOC103863258, LOC103863270, LOC103863277, LOC103863298, LOC103863300, LOC103863311, LOC103863315, LOC103863348, LOC103863354, LOC103863363, LOC103863374, LOC103863384, LOC103863405,
LOC103863414, LOC103863416, LOC103863418, LOC103863423, LOC103863424, LOC103863425, LOC103863426, LOC103863427, LOC103863428, LOC103863434, LOC103863445, LOC103863465, LOC103863467, LOC103863495, LOC103863496, LOC103863504, LOC103863507, LOC103863527, LOC103863545, LOC103863570, LOC103863604, LOC103863623, LOC103863636, LOC103863649, LOC103863654,
LOC103863668, LOC103863678, LOC103863757, LOC103863781, LOC103863783, LOC103863794, LOC103863796, LOC103863807, LOC103863808, LOC103863853, LOC103863858, LOC103863863, LOC103863871, LOC103863875, LOC103863876, LOC103863880, LOC103863898, LOC103863920, LOC103863944, LOC103863970, LOC103863977, LOC103863993, LOC103863994, LOC103863997, LOC103864005,
LOC103864006, LOC103864014, LOC103864015, LOC103864030, LOC103864032, LOC103864035, LOC103864036, LOC103864052, LOC103864084, LOC103864086, LOC103864110, LOC103864118, LOC103864129, LOC103864139, LOC103864141, LOC103864153, LOC103864154, LOC103864160, LOC103864168, LOC103864169, LOC103864170, LOC103864175, LOC103864176, LOC103864177, LOC103864187,
LOC103864199, LOC103864215, LOC103864244, LOC103864252, LOC103864255, LOC103864256, LOC103864258, LOC103864260, LOC103864263, LOC103864265, LOC103864270, LOC103864288, LOC103864291, LOC103864292, LOC103864305, LOC103864319, LOC103864327, LOC103864343, LOC103864345, LOC103864351, LOC103864352, LOC103864356, LOC103864421, LOC103864424, LOC103864425,
LOC103864442, LOC103864509, LOC103864563, LOC103864586, LOC103864589, LOC103864596, LOC103864677, LOC103864679, LOC103864688, LOC103864697, LOC103864699, LOC103864713, LOC103864733, LOC103864740, LOC103864743, LOC103864750, LOC103864765, LOC103864808, LOC103864820, LOC103864829, LOC103864840, LOC103864842, LOC103864851, LOC103864853, LOC103864854,
LOC103864859, LOC103864885, LOC103864886, LOC103864914, LOC103864942, LOC103864952, LOC103865027, LOC103865050, LOC103865051, LOC103865081, LOC103865085, LOC103865124, LOC103865128, LOC103865156, LOC103865160, LOC103865165, LOC103865170, LOC103865197, LOC103865210, LOC103865212, LOC103865215, LOC103865226, LOC103865242, LOC103865246, LOC103865249,
LOC103865268, LOC103865282, LOC103865283, LOC103865294, LOC103865315, LOC103865332, LOC103865340, LOC103865387, LOC103865389, LOC103865395, LOC103865413, LOC103865438, LOC103865453, LOC103865454, LOC103865481, LOC103865482, LOC103865484, LOC103865496, LOC103865518, LOC103865530, LOC103865542, LOC103865548, LOC103865552, LOC103865558, LOC103865559,
LOC103865567, LOC103865588, LOC103865589, LOC103865591, LOC103865593, LOC103865598, LOC103865611, LOC103865617, LOC103865637, LOC103865643, LOC103865658, LOC103865667, LOC103865677, LOC103865678, LOC103865681, LOC103865682, LOC103865709, LOC103865722, LOC103865723, LOC103865728, LOC103865747, LOC103865774, LOC103865799, LOC103865806, LOC103865810,
LOC103865814, LOC103865826, LOC103865828, LOC103865896, LOC103865917, LOC103865927, LOC103865941, LOC103865942, LOC103865949, LOC103865962, LOC103865964, LOC103865981, LOC103865985, LOC103865990, LOC103865991, LOC103866001, LOC103866010, LOC103866027, LOC103866030, LOC103866049, LOC103866069, LOC103866074, LOC103866078, LOC103866082, LOC103866084,
LOC103866088, LOC103866101, LOC103866102, LOC103866103, LOC103866111, LOC103866115, LOC103866117, LOC103866118, LOC103866123, LOC103866152, LOC103866175, LOC103866177, LOC103866186, LOC103866207, LOC103866208, LOC103866217, LOC103866225, LOC103866249, LOC103866274, LOC103866282, LOC103866311, LOC103866326, LOC103866328, LOC103866353, LOC103866359,
LOC103866360, LOC103866362, LOC103866366, LOC103866373, LOC103866388, LOC103866399, LOC103866410, LOC103866416, LOC103866420, LOC103866431, LOC103866446, LOC103866451, LOC103866460, LOC103866480, LOC103866490, LOC103866496, LOC103866504, LOC103866538, LOC103866543, LOC103866559, LOC103866593, LOC103866607, LOC103866623, LOC103866632, LOC103866643,
LOC103866672, LOC103866694, LOC103866700, LOC103866706, LOC103866713, LOC103866724, LOC103866748, LOC103866760, LOC103866772, LOC103866774, LOC103866792, LOC103866795, LOC103866828, LOC103866831, LOC103866840, LOC103866847, LOC103866857, LOC103866875, LOC103866897, LOC103866919, LOC103866930, LOC103866931, LOC103866932, LOC103866935, LOC103866948,
LOC103866950, LOC103866962, LOC103866964, LOC103866967, LOC103866981, LOC103866988, LOC103866990, LOC103866993, LOC103866997, LOC103867021, LOC103867038, LOC103867039, LOC103867058, LOC103867082, LOC103867094, LOC103867103, LOC103867114, LOC103867156, LOC103867174, LOC103867175, LOC103867182, LOC103867187, LOC103867193, LOC103867200, LOC103867243,
LOC103867244, LOC103867269, LOC103867272, LOC103867274, LOC103867277, LOC103867283, LOC103867324, LOC103867325, LOC103867326, LOC103867344, LOC103867358, LOC103867391, LOC103867393, LOC103867395, LOC103867396, LOC103867427, LOC103867435, LOC103867468, LOC103867473, LOC103867475, LOC103867518, LOC103867519, LOC103867521, LOC103867525, LOC103867541,
LOC103867547, LOC103867559, LOC103867561, LOC103867571, LOC103867581, LOC103867589, LOC103867593, LOC103867594, LOC103867596, LOC103867603, LOC103867627, LOC103867629, LOC103867632, LOC103867637, LOC103867657, LOC103867665, LOC103867694, LOC103867709, LOC103867710, LOC103867715, LOC103867720, LOC103867755, LOC103867763, LOC103867765, LOC103867792,
LOC103867812, LOC103867818, LOC103867839, LOC103867844, LOC103867846, LOC103867877, LOC103867899, LOC103867900, LOC103867904, LOC103867912, LOC103867936, LOC103867948, LOC103867952, LOC103867961, LOC103867966, LOC103867968, LOC103868024, LOC103868046, LOC103868049, LOC103868064, LOC103868071, LOC103868110, LOC103868135, LOC103868145, LOC103868152,
LOC103868195, LOC103868198, LOC103868205, LOC103868206, LOC103868233, LOC103868237, LOC103868279, LOC103868285, LOC103868307, LOC103868364, LOC103868369, LOC103868378, LOC103868387, LOC103868400, LOC103868409, LOC103868442, LOC103868443, LOC103868445, LOC103868471, LOC103868483, LOC103868491, LOC103868493, LOC103868521, LOC103868548, LOC103868550,
LOC103868554, LOC103868560, LOC103868567, LOC103868571, LOC103868588, LOC103868595, LOC103868617, LOC103868618, LOC103868622, LOC103868649, LOC103868650, LOC103868661, LOC103868671, LOC103868680, LOC103868691, LOC103868701, LOC103868719, LOC103868731, LOC103868736, LOC103868753, LOC103868759, LOC103868775, LOC103868847, LOC103868849, LOC103868852,
LOC103868865, LOC103868868, LOC103868869, LOC103868872, LOC103868878, LOC103868894, LOC103868905, LOC103868911, LOC103868920, LOC103868936, LOC103868950, LOC103868951, LOC103868954, LOC103868963, LOC103868982, LOC103868987, LOC103869016, LOC103869018, LOC103869034, LOC103869042, LOC103869045, LOC103869046, LOC103869049, LOC103869084, LOC103869089,
LOC103869093, LOC103869103, LOC103869108, LOC103869113, LOC103869116, LOC103869148, LOC103869200, LOC103869215, LOC103869238, LOC103869240, LOC103869264, LOC103869265, LOC103869293, LOC103869305, LOC103869330, LOC103869332, LOC103869339, LOC103869362, LOC103869374, LOC103869394, LOC103869400, LOC103869409, LOC103869412, LOC103869421, LOC103869422,
LOC103869423, LOC103869446, LOC103869454, LOC103869460, LOC103869461, LOC103869485, LOC103869514, LOC103869515, LOC103869532, LOC103869535, LOC103869547, LOC103869566, LOC103869567, LOC103869578, LOC103869590, LOC103869601, LOC103869612, LOC103869613, LOC103869626, LOC103869664, LOC103869669, LOC103869698, LOC103869699, LOC103869740, LOC103869749,
LOC103869756, LOC103869781, LOC103869783, LOC103869793, LOC103869796, LOC103869801, LOC103869815, LOC103869821, LOC103869836, LOC103869852, LOC103869868, LOC103869869, LOC103869872, LOC103869874, LOC103869882, LOC103869884, LOC103869907, LOC103869941, LOC103869955, LOC103869991, LOC103869992, LOC103870004, LOC103870016, LOC103870063, LOC103870067,
LOC103870083, LOC103870088, LOC103870102, LOC103870104, LOC103870171, LOC103870190, LOC103870207, LOC103870208, LOC103870223, LOC103870244, LOC103870252, LOC103870253, LOC103870262, LOC103870264, LOC103870271, LOC103870274, LOC103870277, LOC103870278, LOC103870308, LOC103870314, LOC103870345, LOC103870346, LOC103870348, LOC103870351, LOC103870366,
LOC103870376, LOC103870424, LOC103870425, LOC103870427, LOC103870443, LOC103870456, LOC103870457, LOC103870468, LOC103870491, LOC103870493, LOC103870511, LOC103870518, LOC103870525, LOC103870527, LOC103870528, LOC103870533, LOC103870544, LOC103870556, LOC103870578, LOC103870581, LOC103870586, LOC103870607, LOC103870619, LOC103870637, LOC103870638,
LOC103870646, LOC103870658, LOC103870661, LOC103870662, LOC103870666, LOC103870682, LOC103870706, LOC103870712, LOC103870713, LOC103870725, LOC103870734, LOC103870742, LOC103870754, LOC103870778, LOC103870780, LOC103870806, LOC103870808, LOC103870829, LOC103870837, LOC103870842, LOC103870843, LOC103870852, LOC103870856, LOC103870857, LOC103870877,
LOC103870888, LOC103870893, LOC103870894, LOC103870895, LOC103870921, LOC103870922, LOC103870927, LOC103870929, LOC103870942, LOC103870951, LOC103870955, LOC103870956, LOC103870970, LOC103870973, LOC103870976, LOC103870986, LOC103870995, LOC103871001, LOC103871010, LOC103871012, LOC103871013, LOC103871034, LOC103871046, LOC103871047, LOC103871053,
LOC103871069, LOC103871078, LOC103871082, LOC103871093, LOC103871139, LOC103871190, LOC103871200, LOC103871212, LOC103871228, LOC103871255, LOC103871272, LOC103871274, LOC103871282, LOC103871291, LOC103871341, LOC103871347, LOC103871351, LOC103871371, LOC103871373, LOC103871408, LOC103871418, LOC103871433, LOC103871434, LOC103871454, LOC103871480,
LOC103871481, LOC103871511, LOC103871513, LOC103871519, LOC103871526, LOC103871539, LOC103871563, LOC103871564, LOC103871569, LOC103871585, LOC103871591, LOC103871616, LOC103871618, LOC103871642, LOC103871655, LOC103871682, LOC103871701, LOC103871730, LOC103871750, LOC103871797, LOC103871799, LOC103871813, LOC103871833, LOC103871838, LOC103871846,
LOC103871855, LOC103871856, LOC103871858, LOC103871868, LOC103871885, LOC103871886, LOC103871894, LOC103871895, LOC103871898, LOC103871921, LOC103871922, LOC103871932, LOC103871965, LOC103871983, LOC103871991, LOC103871998, LOC103872031, LOC103872046, LOC103872048, LOC103872050, LOC103872079, LOC103872080, LOC103872088, LOC103872090, LOC103872126,
LOC103872129, LOC103872137, LOC103872144, LOC103872176, LOC103872183, LOC103872184, LOC103872221, LOC103872255, LOC103872275, LOC103872287, LOC103872293, LOC103872306, LOC103872314, LOC103872315, LOC103872332, LOC103872336, LOC103872338, LOC103872360, LOC103872364, LOC103872366, LOC103872381, LOC103872390, LOC103872403, LOC103872404, LOC103872422,
LOC103872434, LOC103872442, LOC103872468, LOC103872473, LOC103872477, LOC103872503, LOC103872504, LOC103872518, LOC103872522, LOC103872569, LOC103872578, LOC103872590, LOC103872591, LOC103872606, LOC103872617, LOC103872636, LOC103872637, LOC103872656, LOC103872665, LOC103872679, LOC103872699, LOC103872703, LOC103872712, LOC103872715, LOC103872740,
LOC103872745, LOC103872763, LOC103872788, LOC103872796, LOC103872797, LOC103872803, LOC103872808, LOC103872809, LOC103872811, LOC103872827, LOC103872835, LOC103872846, LOC103872893, LOC103872921, LOC103872938, LOC103872950, LOC103872958, LOC103872970, LOC103872985, LOC103873002, LOC103873014, LOC103873015, LOC103873035, LOC103873036, LOC103873038,
LOC103873046, LOC103873049, LOC103873058, LOC103873088, LOC103873111, LOC103873112, LOC103873137, LOC103873158, LOC103873183, LOC103873188, LOC103873196, LOC103873205, LOC103873224, LOC103873237, LOC103873248, LOC103873253, LOC103873273, LOC103873276, LOC103873282, LOC103873294, LOC103873295, LOC103873303, LOC103873350, LOC103873351, LOC103873357,
LOC103873368, LOC103873407, LOC103873416, LOC103873428, LOC103873429, LOC103873452, LOC103873463, LOC103873476, LOC103873509, LOC103873522, LOC103873533, LOC103873540, LOC103873563, LOC103873568, LOC103873612, LOC103873634, LOC103873639, LOC103873653, LOC103873667, LOC103873675, LOC103873700, LOC103873710, LOC103873714, LOC103873718, LOC103873726,
LOC103873735, LOC103873751, LOC103873754, LOC103873761, LOC103873774, LOC103873803, LOC103873830, LOC103873835, LOC103873839, LOC103873849, LOC103873859, LOC103873861, LOC103873863, LOC103873870, LOC103873873, LOC103873879, LOC103873906, LOC103873923, LOC103873932, LOC103873957, LOC103873976, LOC103873979, LOC103873990, LOC103874018, LOC103874022,
LOC103874025, LOC103874028, LOC103874034, LOC103874041, LOC103874042, LOC103874045, LOC103874047, LOC103874048, LOC103874049, LOC103874050, LOC103874059, LOC103874114, LOC103874132, LOC103874134, LOC103874137, LOC103874147, LOC103874158, LOC103874163, LOC103874166, LOC103874169, LOC103874198, LOC103874210, LOC103874219, LOC103874225, LOC103874226,
LOC103874233, LOC103874253, LOC103874255, LOC103874283, LOC103874284, LOC103874289, LOC103874297, LOC103874301, LOC103874313, LOC103874314, LOC103874316, LOC103874319, LOC103874327, LOC103874328, LOC103874338, LOC103874339, LOC103874350, LOC103874354, LOC103874363, LOC103874369, LOC103874375, LOC103874390, LOC103874392, LOC103874396, LOC103874437,
LOC103874445, LOC103874449, LOC103874455, LOC103874487, LOC103874490, LOC103874510, LOC103874515, LOC103874516, LOC103874525, LOC103874539, LOC103874540, LOC103874559, LOC103874576, LOC103874578, LOC103874602, LOC103874604, LOC103874606, LOC103874628, LOC103874630, LOC103874631, LOC103874633, LOC103874641, LOC103874675, LOC103874680, LOC103874696,
LOC103874699, LOC103874739, LOC103874743, LOC103874756, LOC103874757, LOC103874794, LOC103874795, LOC103874799, LOC103874806, LOC103874819, LOC103874830, LOC103874832, LOC103874871, LOC103874873, LOC103874888, LOC103874901, LOC103874902, LOC103874907, LOC103874909, LOC103874917, LOC103874928, LOC103874930, LOC103874931, LOC103874938, LOC103874969,
LOC103874988, LOC103874990, LOC103874992, LOC103875084, LOC103875109, LOC103875117, LOC103875134, LOC103875164, LOC103875199, LOC103875220, LOC103875226, LOC103875230, LOC103875244, LOC103875259, LOC103875260, LOC103875282, LOC103875283, LOC103875287, LOC103875289, LOC103875290, LOC103875335, LOC103875343, LOC103875346, LOC103875353, LOC103875380,
LOC103875391, LOC103875416, LOC103875430, LOC103875451, LOC103875460, TRNAA-AGC, TRNAA-UGC, TRNAC-GCA, TRNAD-GUC, TRNAE-CUC, TRNAE-UUC, TRNAF-GAA, TRNAG-CCC, TRNAG-GCC, TRNAG-UCC, TRNAH-GUG, TRNAI-AAU, TRNAK-UUU, TRNAL-AAG, TRNAL-CAA, TRNAL-CAG, TRNAM-CAU, TRNAN-GUU, TRNAP-CGG, TRNAP-UGG,
TRNAQ-CUG, TRNAQ-UUG, TRNAR-ACG, TRNAR-CCU, TRNAS-AGA, TRNAS-CGA, TRNAS-GCU, TRNAS-UGA, TRNASTOP-CUA, TRNAT-CGU, TRNAT-UGU, TRNAV-AAC, TRNAV-GAC, TRNAV-UAC, TRNAW-CCA, TRNAY-GUA
